Organism: Ceratophyllum demersum
Source: MapMan bin assignment (PLAZA 5.0)

Scaffold component (2):
CDE05G0447, CDE05G0996

Substrate adaptor activities (35):
CDE01G0040, CDE01G0701, CDE01G0800, CDE02G0271, CDE02G1310, CDE02G1998, CDE02G3222, CDE02G3908, CDE02G4075, CDE03G0402, CDE04G1602, CDE04G2521, CDE04G3549, CDE05G0349, CDE05G1176, CDE05G1349, CDE05G3125, CDE05G3361, CDE06G0183, CDE06G0482, CDE07G0044, CDE07G0081, CDE07G1546, CDE07G1563, CDE08G1068,
CDE09G0758, CDE10G0065, CDE10G0408, CDE10G0929, CDE10G0964, CDE10G0996, CDE10G1194, CDE11G1213, CDE12G0448, CDE12G0452

MapMan bin: Protein homeostasis > ubiquitin-proteasome system > ubiquitin-fold protein conjugation > Cullin-based ubiquitylation complexes > CUL3-BTB E3 ubiquitin ligase complexes
Identifier: 19.2.2.8.2
Parent bin: Protein homeostasis > ubiquitin-proteasome system > ubiquitin-fold protein conjugation > Cullin-based ubiquitylation complexes
Child terms with annotated genes: Protein homeostasis > ubiquitin-proteasome system > ubiquitin-fold protein conjugation > Cullin-based ubiquitylation complexes > CUL3-BTB E3 ubiquitin ligase complexes > scaffold component CUL3 (2); Protein homeostasis > ubiquitin-proteasome system > ubiquitin-fold protein conjugation > Cullin-based ubiquitylation complexes > CUL3-BTB E3 ubiquitin ligase complexes > BTB/POZ substrate adaptor activities (35)
